D-Amino acid metabolism - Fopius arisanus
KEGG pathway fas00470
Organism: Fopius arisanus (Eukaryotes > Animals > Insects > Hymenoptera)
The steps and any description are KEGG's general ones. This genome's genes are matched to them by orthology.
Class: Metabolism > Metabolism of other amino acids

Reactions:
  cis-4-Hydroxy-D-proline => 1-Pyrroline-4-hydroxy-2-carboxylate. cis-4-Hydroxy-D-proline + Oxygen <=> 1-Pyrroline-4-hydroxy-2-carboxylate + Hydrogen peroxide (R04221, EC 1.4.3.3). Catalysed by D-amino-acid oxidase: Daao2 (105265074).
  D-Ornithine => 5-Amino-2-oxopentanoic acid. D-Ornithine + H2O + Oxygen <=> 5-Amino-2-oxopentanoic acid + Ammonia + Hydrogen peroxide (R02457, EC 1.4.3.3). Catalysed by D-amino-acid oxidase: Daao2.
  D-Arginine => 5-Guanidino-2-oxopentanoate. D-Arginine + H2O + Oxygen <=> 5-Guanidino-2-oxopentanoate + Ammonia + Hydrogen peroxide (R02923, EC 1.4.3.3). Catalysed by D-amino-acid oxidase: Daao2.
  D-Aspartate => Oxaloacetate. D-Aspartate + H2O + Oxygen <=> Oxaloacetate + Ammonia + Hydrogen peroxide (R00359, EC 1.4.3.1). Catalysed by D-aspartate oxidase: Daao1 (105272317).
  D-Glutamine => D-Glutamate. D-Glutamine + H2O <=> D-Glutamate + Ammonia (R01579, EC 3.5.1.2). Catalysed by glutaminase: GLS (105267095).
  D-Proline => 1-Pyrroline-2-carboxylate. D-Proline + Oxygen <=> 1-Pyrroline-2-carboxylate + Hydrogen peroxide (R02894, EC 1.4.3.3). Catalysed by D-amino-acid oxidase: Daao2.
